Organism: Brucella ovis ATCC 25840. Proteins placed by automatic annotation (unreviewed entries).

Member: molybdopterin synthase (EC 2.8.1.12). Genes: moaE (BOV_0687, A0A0H3ANB5)
  2 [molybdopterin-synthase sulfur-carrier protein]-C-terminal-Gly-aminoethanethioate + cyclic pyranopterin phosphate + H2O = molybdopterin + 2 [molybdopterin-synthase sulfur-carrier protein]-C-terminal Gly-Gly + 2 H(+) [RHEA:26333]
Member: molybdopterin adenylyltransferase (EC 2.7.7.75). Genes: BOV_A0432 (A0A0H3AQQ3)
  molybdopterin + ATP + H(+) = adenylyl-molybdopterin + diphosphate [RHEA:31331]
Member: molybdopterin molybdotransferase (EC 2.10.1.1). Genes: moeA (BOV_1102, A0A0H3ANW2)
  adenylyl-molybdopterin + molybdate = Mo-molybdopterin + AMP + H(+) [RHEA:35047]
Other members. Genes: BOV_0040 (A0A0H3AQG1), moaD (BOV_0688, A0A0H3AR59)

Pathway: molybdopterin biosynthesis (cofactor biosynthesis) in Brucella ovis ATCC 25840.
